A KEGG organism pathway
Organism: Thiobacillus sedimenti (Prokaryotes > Bacteria > Betaproteobacteria > Thiobacillus)
Derived from the reference map by orthology, which does not show that the pathway is active here.
Only part of this genome's gene assignments is listed here.

Genes:
VA613_11210: peptidylprolyl isomerase [K03767; EC 5.2.1.8]

The pathway described above: Viral life cycle - HIV-1 - Thiobacillus sedimenti
KEGG pathway tsw03250
Class: Genetic Information Processing > Information processing in viruses
